Acylcarnitine (4S,5E)-4-hydroxy-6-[(1S,2R,5S)-5-hydroxy-3-oxo-2-[(2Z,5Z,8Z)-undeca-2,5,8-trien-1-yl]cyclopentyl]hex-5-enoylcarnitine (SMP0123558, PW125014)

Organism: Homo sapiens
Category: Metabolic

Summary
(4S,5E)-4-hydroxy-6-[(1S,2R,5S)-5-hydroxy-3-oxo-2-[(2Z,5Z,8Z)-undeca-2,5,8-trien-1-yl]cyclopentyl]hex-5-enoylcarnitine is an acylcarnitine. The general role of acylcarnitines is to transport acyl-groups, organic acids and fatty acids, from the cytoplasm into the mitochondria so that they can be broken down to produce energy. As part of this process, (4S,5E)-4-hydroxy-6-[(1S,2R,5S)-5-hydroxy-3-oxo-2-[(2Z,5Z,8Z)-undeca-2,5,8-trien-1-yl]cyclopentyl]hex-5-enoic acid is first transported into the cell via the long-chain fatty acid transport protein 1 (FATP1). Once inside the cell it undergoes a reaction to form an acyl-CoA derivative called (4S,5E)-4-hydroxy-6-[(1S,2R,5S)-5-hydroxy-3-oxo-2-[(2Z,5Z,8Z)-undeca-2,5,8-trien-1-yl]cyclopentyl]hex-5-enoyl-CoA. This reaction is facilitated by the long-chain fatty-acid CoA ligase 1 protein, which adds a CoA moiety to appropriate acyl groups. Many acyl-CoA groups will then further react with other zwitterionic compounds such as carnitine (to form acylcarnitines) and amino acids (to form acyl amides). The carnitine needed to form acylcarnitines inside the cell is transported into the cell by the organic cation/carnitine transporter 2. In forming an acylcarnitine derivative, (4S,5E)-4-hydroxy-6-[(1S,2R,5S)-5-hydroxy-3-oxo-2-[(2Z,5Z,8Z)-undeca-2,5,8-trien-1-yl]cyclopentyl]hex-5-enoyl-CoA reacts with L-carnitine to form (4S,5E)-4-hydroxy-6-[(1S,2R,5S)-5-hydroxy-3-oxo-2-[(2Z,5Z,8Z)-undeca-2,5,8-trien-1-yl]cyclopentyl]hex-5-enoylcarnitine. This reaction is catalyzed by carnitine O-palmitoyltransferase. This enzyme resides in the mitochondrial outer membrane. While this reaction takes place, the (4S,5E)-4-hydroxy-6-[(1S,2R,5S)-5-hydroxy-3-oxo-2-[(2Z,5Z,8Z)-undeca-2,5,8-trien-1-yl]cyclopentyl]hex-5-enoylcarnitine is moved into the mitochondrial intermembrane space. Following the reaction, the newly synthesized acylcarnitine is transported into the mitochondrial matrix by a mitochondrial carnitine/acylcarnitine carrier protein found in the mitochondrial inner membrane. Once in the matrix, (4S,5E)-4-hydroxy-6-[(1S,2R,5S)-5-hydroxy-3-oxo-2-[(2Z,5Z,8Z)-undeca-2,5,8-trien-1-yl]cyclopentyl]hex-5-enoylcarnitine can react with the carnitine O-palmitoyltransferase 2 enzyme found in the mitochondrial inner membrane to once again form (4S,5E)-4-hydroxy-6-[(1S,2R,5S)-5-hydroxy-3-oxo-2-[(2Z,5Z,8Z)-undeca-2,5,8-trien-1-yl]cyclopentyl]hex-5-enoyl-CoA and L-carnitine. (4S,5E)-4-hydroxy-6-[(1S,2R,5S)-5-hydroxy-3-oxo-2-[(2Z,5Z,8Z)-undeca-2,5,8-trien-1-yl]cyclopentyl]hex-5-enoyl-CoA then enters into the mitochondrial beta-oxidation pathway to form aceytl-CoA. Acetyl-CoA can go on to enter the TCA cycle, or it can react with L-carnitine to form L-acetylcarnitine in a reaction catalyzed by Carnitine O-acetyltransferase. This reaction can occur in both directions, and L-acetylcarnitine and CoA can react to form acetyl-CoA and L-carnitine in certain circumstances. Finally, acetyl-CoA in the cytosol can be catalyzed by acetyl-CoA carboxylase 1 to form malonyl-CoA, which inhibits the action of carnitine O-palmitoyltransferase 1, thereby preventing (4S,5E)-4-hydroxy-6-[(1S,2R,5S)-5-hydroxy-3-oxo-2-[(2Z,5Z,8Z)-undeca-2,5,8-trien-1-yl]cyclopentyl]hex-5-enoylcarnitine from forming and thereby preventing it from being transported into the mitochondria.

Proteins
Carnitine O-palmitoyltransferase 1, liver isoform (CPT1A, P50416); Long-chain fatty acid transport protein 1 (SLC27A1, Q6PCB7); Mitochondrial carnitine/acylcarnitine carrier protein (SLC25A20, O43772); Long-chain-fatty-acid--CoA ligase 1 (ACSL1, P33121); Acetyl-CoA carboxylase 1 (ACACA, Q13085); Malonyl-CoA decarboxylase, mitochondrial (MLYCD, O95822); Carnitine O-palmitoyltransferase 2, mitochondrial (CPT2, P23786); Carnitine O-acetyltransferase (CRAT, P43155); Transporter

Genes in the diagram
SLC22A5

Compounds and other labels in the diagram
Acetyl-CoA; Adenosine monophosphate; Adenosine triphosphate; Biotin; Carbon dioxide; Coenzyme A; Fatty Acids; L-Acetylcarnitine; L-Carnitine; Magnesium; Malonyl-CoA; Manganese; Pyrophosphate

Reactions among these elements
1. Malonyl-CoA => Acetyl-CoA + Carbon dioxide; catalysed by Malonyl-CoA decarboxylase, mitochondrial (MLYCD)
2. Acetyl-CoA + L-Carnitine <=> L-Acetylcarnitine + Coenzyme A; catalysed by Carnitine O-acetyltransferase (CRAT)
3. L-Acetylcarnitine + L-Carnitine => Acetyl-CoA + Coenzyme A; catalysed by Carnitine O-acetyltransferase (CRAT)
4. Acetyl-CoA => Malonyl-CoA; catalysed by Acetyl-CoA carboxylase 1 (ACACA)

References
PMID 1607358, PMID 8584017, PMID 14702039, PMID 12189492, PMID 7892212